DTTP biosynthesis in Crenobacter intestini

Class: Pyrimidine metabolism. Proteins placed by automatic annotation (unreviewed entries).

Member: thymidylate synthase (EC 2.1.1.45). Genes: thyA (E5K04_15155, A0A4T0UK75)
  dUMP + (6R)-5,10-methylene-5,6,7,8-tetrahydrofolate = 7,8-dihydrofolate + dTMP [RHEA:12104]
